IMP biosynthesis via de novo pathway in Gossypium davidsonii

Class: Purine metabolism. Proteins placed by automatic annotation (unreviewed entries).

Sub-pathway: 5-amino-1-(5-phospho-D-ribosyl)imidazole-4-carboxamide from 5-amino-1-(5-phospho-D-ribosyl)imidazole-4-carboxylate
Step 1 of 2: phosphoribosylaminoimidazolesuccinocarboxamide synthase (EC 6.3.2.6). Genes: Godav_009199 (A0A7J8SCD1)
  5-amino-1-(5-phospho-D-ribosyl)imidazole-4-carboxylate + L-aspartate + ATP = (2S)-2-[5-amino-1-(5-phospho-beta-D-ribosyl)imidazole-4-carboxamido]succinate + ADP + phosphate + 2 H(+) [RHEA:22628]
Step 2 of 2: adenylosuccinate lyase (EC 4.3.2.2). Genes: Godav_002509 (A0A7J8SWS2)
  (2S)-2-[5-amino-1-(5-phospho-beta-D-ribosyl)imidazole-4-carboxamido]succinate = 5-amino-1-(5-phospho-beta-D-ribosyl)imidazole-4-carboxamide + fumarate [RHEA:23920]
  N(6)-(1,2-dicarboxyethyl)-AMP = fumarate + AMP [RHEA:16853]

Sub-pathway: N(1)-(5-phospho-D-ribosyl)glycinamide from 5-phospho-alpha-D-ribose 1-diphosphate
Step 1 of 2: amidophosphoribosyltransferase (EC 2.4.2.14). Genes: Godav_018287 (A0A7J8QVX7), Godav_014567 (A0A7J8RLL9), Godav_022165 (A0A7J8TIE8)
  5-phospho-beta-D-ribosylamine + L-glutamate + diphosphate = 5-phospho-alpha-D-ribose 1-diphosphate + L-glutamine + H2O [RHEA:14905]
Step 2 of 2: phosphoribosylamine--glycine ligase (EC 6.3.4.13). Genes: Godav_020057 (A0A7J8R2I3), Godav_005755 (A0A7J8S2F6)
  5-phospho-beta-D-ribosylamine + glycine + ATP = N(1)-(5-phospho-beta-D-ribosyl)glycinamide + ADP + phosphate + H(+) [RHEA:17453]

Sub-pathway: N(2)-formyl-N(1)-(5-phospho-D-ribosyl)glycinamide from N(1)-(5-phospho-D-ribosyl)glycinamide (10-formyl THF route)
Step 1 of 1: phosphoribosylglycinamide formyltransferase 1 (EC 2.1.2.2). Genes: Godav_004658 (A0A7J8SM09)
  N(1)-(5-phospho-beta-D-ribosyl)glycinamide + (6R)-10-formyltetrahydrofolate = N(2)-formyl-N(1)-(5-phospho-beta-D-ribosyl)glycinamide + (6S)-5,6,7,8-tetrahydrofolate + H(+) [RHEA:15053]

Sub-pathway: 5-amino-1-(5-phospho-D-ribosyl)imidazole from N(2)-formyl-N(1)-(5-phospho-D-ribosyl)glycinamide
Step 2 of 2: phosphoribosylformylglycinamidine cyclo-ligase (EC 6.3.3.1). Genes: Godav_026977 (A0A7J8RVE7)
  2-formamido-N(1)-(5-O-phospho-beta-D-ribosyl)acetamidine + ATP = 5-amino-1-(5-phospho-beta-D-ribosyl)imidazole + ADP + phosphate + H(+) [RHEA:23032]

Not placed at a step:
Other members. Genes: Godav_003542 (A0A7J8SIN4)
